Pathway: Cyanoamino acid metabolism - Mycoplasma anserisalpingitidis
KEGG pathway mans00460
Organism: Mycoplasma anserisalpingitidis (Prokaryotes > Bacteria > Mycoplasmatota > Mycoplasma)
Genes are placed on KEGG's reference pathway by orthology. The organism may not use every step.
Only part of this genome's gene assignments is listed here.
Class: Metabolism > Metabolism of other amino acids

Reactions
- L-Aspartate => L-Asparagine. ATP + L-Aspartate + Ammonia <=> AMP + Diphosphate + L-Asparagine (R00483, EC 6.3.1.1). Catalysed by aspartate--ammonia ligase: FRW55_03510.
